A KEGG organism pathway
Organism: Dyadobacter chenhuakuii (Prokaryotes > Bacteria > Bacteroidota > Dyadobacter)
Projected from a reference pathway through KEGG orthologs, so not all of it need apply to this organism.

Reaction sequence 1:
1) L-Aspartate => Iminoaspartate. L-Aspartate + Oxygen <=> Iminoaspartate + Hydrogen peroxide (R00481, EC 1.4.3.16). Catalysed by L-aspartate oxidase: nadB (NFI80_13545).
2) Iminoaspartate => Quinolinate. Quinolinate + 2 H2O + Orthophosphate <=> Iminoaspartate + Glycerone phosphate (R04292, EC 2.5.1.72). Catalysed by quinolinate synthase: nadA (NFI80_13550).
3) Quinolinate => Nicotinate D-ribonucleotide. Nicotinate D-ribonucleotide + Diphosphate + CO2 <=> Quinolinate + 5-Phospho-alpha-D-ribose 1-diphosphate (R03348, EC 2.4.2.19). Catalysed by nicotinate-nucleotide pyrophosphorylase (carboxylating): nadC (NFI80_18070).
4) Nicotinate D-ribonucleotide <=> Deamino-NAD+. ATP + Nicotinate D-ribonucleotide <=> Diphosphate + Deamino-NAD+ (R03005, EC 2.7.7.18). Catalysed by nicotinate-nucleotide adenylyltransferase: nadD (NFI80_18420).
5) Deamino-NAD+ => NAD+. ATP + Deamino-NAD+ + L-Glutamine + H2O <=> AMP + Diphosphate + NAD+ + L-Glutamate (R00257, EC 6.3.5.1). Catalysed by NAD+ synthase (glutamine-hydrolysing): nadE (NFI80_23285).

Further reactions:
Nicotinate => 6-Hydroxynicotinate. Nicotinate + H2O + 2 Ferricytochrome <=> 6-Hydroxynicotinate + 2 Ferrocytochrome + 2 H+ (R09473, EC 1.17.2.1). Catalysed by nicotinate dehydrogenase subunit A: NFI80_20885; nicotinate dehydrogenase subunit B: NFI80_20890.
Nicotinate D-ribonucleotide <=> Nicotinate. Nicotinate D-ribonucleotide + Diphosphate + ADP + Orthophosphate <=> Nicotinate + 5-Phospho-alpha-D-ribose 1-diphosphate + ATP + H2O + H+ (R01724, EC 6.3.4.21). Catalysed by nicotinate phosphoribosyltransferase: NFI80_12655.
Nicotinate D-ribonucleotide => Nicotinate D-ribonucleoside. Nicotinate D-ribonucleotide + H2O <=> Nicotinate D-ribonucleoside + Orthophosphate (R03346, EC 3.1.3.5). Catalysed by 5'-nucleotidase: NFI80_06280; 5'/3'-nucleotidase: surE (NFI80_05125), surE (NFI80_05440).
Nicotinamide D-ribonucleotide <=> NAD+. ATP + Nicotinamide D-ribonucleotide <=> Diphosphate + NAD+ (R00137, EC 2.7.7.18). Catalysed by nicotinate-nucleotide adenylyltransferase: nadD.
NAD+ => NADP+. ATP + NAD+ <=> ADP + NADP+ (R00104, EC 2.7.1.23). Catalysed by NAD+ kinase: NFI80_18020.
NAD+ => Nicotinamide. NAD+ + Histone N6-acetyl-L-lysine + H2O <=> Nicotinamide + Histone-L-lysine + O-Acetyl-ADP-ribose + H+ (R10633, EC 2.3.1.286). Catalysed by NAD-dependent protein deacetylase/lipoamidase: NFI80_04865.
NAD+ => Nicotinamide. NAD+ + Protein N6-acetyl-L-lysine + H2O <=> Nicotinamide + Protein lysine + O-Acetyl-ADP-ribose + H+ (R10634, EC 2.3.1.286). Catalysed by NAD-dependent protein deacetylase/lipoamidase: NFI80_04865.
Nicotinamide D-ribonucleotide => Nicotinamide-beta-riboside. Nicotinamide D-ribonucleotide + H2O <=> Nicotinamide-beta-riboside + Orthophosphate (R02323, EC 3.1.3.5). Catalysed by 5'-nucleotidase: NFI80_06280; 5'/3'-nucleotidase: surE.

This pathway is Nicotinate and nicotinamide metabolism - Dyadobacter chenhuakuii.
KEGG pathway dyc00760
Class: Metabolism > Metabolism of cofactors and vitamins

Modules complete in this genome:
NAD biosynthesis, aspartate => quinolinate => NAD (M00115)
